EMBL GEMs Salipaludibacillus agaradhaerens DSM 8721: Inorganic Ion Transport and Metabolism
Organism: Salipaludibacillus agaradhaerens DSM 8721
27 reactions and 17 genes.
The model file names no subsystems; reactions are grouped by the subsystem or pathway that their identifiers have in BiGG, VMH, KEGG or MetaCyc, so a group may be only a fragment of its pathway.

1. Arsenate reductase, EC 1.20.4.1
   Arsenate + 2 Reduced glutathione => Arsenite + Oxidized glutathione + H2O  (cytosol)
   Genes: WP_078579247.1

2. Calcium / sodium antiporter (1:1)
   Calcium [cytosol] + Sodium [periplasm] <=> Sodium [cytosol] + Calcium [periplasm]
   Genes: WP_078577663.1

3. Chloride transport out via proton antiport (2:1) (periplasm)
   H+ [cytosol] + 2 Chloride [periplasm] => 2 Chloride [cytosol] + H+ [periplasm]
   Genes: WP_078578430.1

4. FMNH2-dependent monooxygenase (methanesulfonate), EC 1.14.14.5
   Reduced FMN + Methanesulfonate + O2 => Formaldehyde + FMN + H+ + H2O + Sulfite  (cytosol)
   Genes: WP_078577514.1

5. Iron (II) transport via ABC system (periplasm)
   ATP [cytosol] + H2O [cytosol] + Fe2+ [periplasm] => ADP [cytosol] + Fe2+ [cytosol] + H+ [cytosol] + Phosphate [cytosol]
   Genes: WP_078577240.1 or WP_078578386.1

6. Iron (+2) transport in via permease (no H+)
   Fe2+ [periplasm] => Fe2+ [cytosol]
   Genes: WP_078579230.1

7. Enterochelin transport (secretion periplasm)
   Enterochelin [periplasm] + H+ [periplasm] => H+ [cytosol] + Enterochelin [extracellular space]

8. Mercury (Hg+2) ABC transporter (periplasm)
   ATP [cytosol] + H2O [cytosol] + Hg2+ [cytosol] => ADP [cytosol] + H+ [cytosol] + Phosphate [cytosol] + Hg2+ [periplasm]
   Genes: WP_095995545.1

9. Magnesium (Mg+2) ABC transporter (ubtake, periplasm), EC 3.6.3.2
   ATP [cytosol] + H2O [cytosol] + Magnesium [periplasm] => ADP [cytosol] + H+ [cytosol] + Magnesium [cytosol] + Phosphate [cytosol]
   Genes: WP_095995606.1

10. Manganese transport in via permease (no H+)
   Mn2+ [periplasm] => Mn2+ [cytosol]
   Genes: WP_078579230.1

11. Nitrious oxide transport (diffusion)
   Nitrous oxide [periplasm] <=> Nitrous oxide [cytosol]
   Genes: none (spontaneous)

12. Sodium transport out via proton antiport (cytoplasm to periplasm)
   Sodium [cytosol] + H+ [periplasm] => H+ [cytosol] + Sodium [periplasm]
   Genes: WP_078577505.1

13. Ammonia reversible transport (periplasm)
   Ammonium [periplasm] <=> Ammonium [cytosol]
   Genes: none (spontaneous)

14. Phosphate reversible transport via symport (periplasm)
   H+ [periplasm] + Phosphate [periplasm] <=> H+ [cytosol] + Phosphate [cytosol]

15. Sulfate transport in via proton symport (periplasm to cytoplasm)
   H+ [periplasm] + Sulfate [periplasm] => H+ [cytosol] + Sulfate [cytosol]

16. Cadmium (Cd+2) ABC transporter (periplasm), EC 3.6.3.46
   ATP [cytosol] + Cadmium [cytosol] + H2O [cytosol] => ADP [cytosol] + H+ [cytosol] + Phosphate [cytosol] + Cadmium [periplasm]
   Genes: WP_095995545.1

17. Cadmium (+2) transport in via permease (no H+)
   Cadmium [periplasm] => Cadmium [cytosol]
   Genes: WP_078579230.1

18. Cobalt (Co+2) ABC transporter (periplasm)
   ATP [cytosol] + Co2+ [cytosol] + H2O [cytosol] => ADP [cytosol] + H+ [cytosol] + Phosphate [cytosol] + Co2+ [periplasm]
   Genes: WP_095995545.1

19. Cobalt transport in via permease (no H+)
   Co2+ [periplasm] => Co2+ [cytosol]
   Genes: WP_078579230.1

20. Copper (Cu+2) ABC transporter (periplasm), EC 3.6.3.4
   ATP [cytosol] + Cu2+ [cytosol] + H2O [cytosol] => ADP [cytosol] + H+ [cytosol] + Phosphate [cytosol] + Cu2+ [periplasm]
   Genes: WP_095995545.1

21. Copper transport in via permease (no H+)
   Cu2+ [periplasm] => Cu2+ [cytosol]
   Genes: WP_078579230.1

22. Nickle (Ni+2) ABC transporter (periplasm), EC 3.6.3.24
   ATP [cytosol] + H2O [cytosol] + Nickel [cytosol] => ADP [cytosol] + H+ [cytosol] + Phosphate [cytosol] + Nickel [periplasm]
   Genes: WP_095995545.1

23. Nickel transport via ABC system (uptake, periplasm), EC 3.6.3.24
   ATP [cytosol] + H2O [cytosol] + Nickel [periplasm] => ADP [cytosol] + H+ [cytosol] + Nickel [cytosol] + Phosphate [cytosol]
   Genes: WP_078577722.1 and WP_078577725.1 and WP_078578368.1 and WP_078579926.1 and WP_095995540.1

24. Nitrite transport in via proton symport, reversible (periplasm)
   H+ [periplasm] + Nitrite [periplasm] <=> H+ [cytosol] + Nitrite [cytosol]
   Genes: WP_078576521.1

25. Nitrate transport in via nitrite antiport (periplasm)
   Nitrite [cytosol] + Nitrate [periplasm] => Nitrate [cytosol] + Nitrite [periplasm]
   Genes: WP_078579753.1

26. Zinc (Zn+2) ABC transporter, efflux (periplasm), EC 3.6.3.5
   ATP [cytosol] + H2O [cytosol] + Zinc [cytosol] => ADP [cytosol] + H+ [cytosol] + Phosphate [cytosol] + Zinc [periplasm]
   Genes: WP_095995545.1

27. Zinc transport in via permease (no H+)
   Zinc [periplasm] => Zinc [cytosol]
   Genes: WP_078579230.1